L-serine biosynthesis in Urbifossiella limnaea

Class: Amino-acid biosynthesis. Proteins placed by automatic annotation (unreviewed entries).

Sub-pathway: L-serine from 3-phospho-D-glycerate
Step 1 of 3: phosphoglycerate dehydrogenase (EC 1.1.1.95); 2-oxoglutarate reductase (EC 1.1.1.399). Genes: serA_2 (ETAA1_54170, A0A517Y0Z4)
  (2R)-3-phosphoglycerate + NAD(+) = 3-phosphooxypyruvate + NADH + H(+) [RHEA:12641]
  (R)-2-hydroxyglutarate + NAD(+) = 2-oxoglutarate + NADH + H(+) [RHEA:49612]
